Gluconeogenesis in Paraburkholderia eburnea

Class: Carbohydrate biosynthesis. Proteins placed by automatic annotation (unreviewed entries).

Member: phosphoenolpyruvate carboxykinase (GTP) (EC 4.1.1.32). Genes: pckG (B0G62_101875, A0A2S4MPB2)
  oxaloacetate + GTP = phosphoenolpyruvate + GDP + CO2 [RHEA:10388]
Member: pyruvate, water dikinase (EC 2.7.9.2). Genes: B0G62_103240 (A0A2S4MFZ5)
  pyruvate + ATP + H2O = phosphoenolpyruvate + AMP + phosphate + 2 H(+) [RHEA:11364]
Member: glucose-6-phosphate isomerase (EC 5.3.1.9). Genes: pgi (B0G62_10351, A0A2S4MFS7)
  alpha-D-glucose 6-phosphate = beta-D-fructose 6-phosphate [RHEA:11816]
Member: triose-phosphate isomerase (EC 5.3.1.1). Genes: tpiA (B0G62_10140, A0A2S4MLL3)
  D-glyceraldehyde 3-phosphate = dihydroxyacetone phosphate [RHEA:18585]
